Organism: Erigeron canadensis
Source: MapMan bin assignment (PLAZA 5.0)

Genes assigned to this bin (2):
- ECA248G1812
- ECA246G1648

MapMan bin: Nucleotide metabolism > purines > ribonucleotide (RN) anabolism > aminoimidazole RN synthase
Identifier: 6.1.1.5
Parent bin: Nucleotide metabolism > purines > ribonucleotide (RN) anabolism
